Pentose phosphate pathway in Megaselia scalaris

Class: Carbohydrate degradation. Proteins placed by automatic annotation (unreviewed entries).

Sub-pathway: D-glyceraldehyde 3-phosphate and beta-D-fructose 6-phosphate from D-ribose 5-phosphate and D-xylulose 5-phosphate (non-oxidative stage)
Step 2 of 3: transaldolase (EC 2.2.1.2). Genes: MESCA003544 (T1GJA0)
  D-sedoheptulose 7-phosphate + D-glyceraldehyde 3-phosphate = D-erythrose 4-phosphate + beta-D-fructose 6-phosphate [RHEA:17053]

Sub-pathway: D-ribulose 5-phosphate from D-glucose 6-phosphate (oxidative stage)
Step 1 of 3: glucose-6-phosphate dehydrogenase (NADP(+)) (EC 1.1.1.49); glucose-6-phosphate dehydrogenase [NAD(P)(+)] (EC 1.1.1.363). Genes: MESCA012474 (T1H6Z2)
  D-glucose 6-phosphate + NADP(+) = 6-phospho-D-glucono-1,5-lactone + NADPH + H(+) [RHEA:15841]
